Protein biosynthesis > translation initiation > Pre-Initiation Complex (PIC) module > eIF3 mRNA-to-PIC binding complex > component eIF3h
Calamus simplicifolius, MapMan bin assignment (PLAZA 5.0)

Identifier: 17.4.1.3.8
Parent bin: Protein biosynthesis > translation initiation > Pre-Initiation Complex (PIC) module > eIF3 mRNA-to-PIC binding complex

Genes assigned to this bin (3):
- CALSI_Maker00021952
- CALSI_Maker00021953
- CALSI_Maker00031564
